Base excision repair - Ketogulonicigenium robustum
KEGG pathway kro03410
Organism: Ketogulonicigenium robustum (Prokaryotes > Bacteria > Alphaproteobacteria > Ketogulonicigenium)
Genes are placed on KEGG's reference pathway by orthology. The organism may not use every step.
Class: Genetic Information Processing > Replication and repair

Base excision repair (BER) is the predominant DNA damage repair pathway for the processing of small base lesions, derived from oxidation and alkylation damages. BER is normally defined as DNA repair initiated by lesion-specific DNA glycosylases and completed by either of the two sub-pathways: short-patch BER where only one nucleotide is replaced and long-patch BER where 2-13 nucleotides are replaced. Each sub-pathway of BER relies on the formation of protein complexes that assemble at the site of the DNA lesion and facilitate repair in a coordinated fashion. This process of complex formation appears to provide an increase in specificity and efficiency to the BER pathway, thereby facilitating the maintenance of genome integrity by preventing the accumulation of highly toxic repair intermediates.

Genes
nth (BVG79_00115): endonuclease III [K10773; EC 3.2.2.-, 4.2.99.18]
ung (BVG79_00864): uracil-DNA glycosylase [K03648; EC 3.2.2.27]
mutY (BVG79_02400): A/G-specific adenine glycosylase [K03575; EC 3.2.2.31]
mutM (BVG79_02052): formamidopyrimidine-DNA glycosylase [K10563; EC 3.2.2.23, 4.2.99.18]
alkA (BVG79_01367): DNA-3-methyladenine glycosylase II [K01247; EC 3.2.2.21]
dpoL (BVG79_00219): DNA polymerase bacteriophage-type [K21929; EC 3.2.2.27]
dpoL (BVG79_p1000156): DNA polymerase bacteriophage-type [K21929; EC 3.2.2.27]
xthA (BVG79_01609): exodeoxyribonuclease III [K01142; EC 3.1.11.2]
xthA (BVG79_02416): exodeoxyribonuclease III [K01142; EC 3.1.11.2]
polA (BVG79_01626): DNA polymerase I [K02335; EC 2.7.7.7]
recJ (BVG79_02115): single-stranded-DNA-specific exonuclease [K07462; EC 3.1.-.-]
ligA (BVG79_01009): DNA ligase, NAD-dependent [K01972; EC 6.5.1.2]
